Pathway: Base excision repair - Chamaesiphon minutus
KEGG pathway cmp03410
Organism: Chamaesiphon minutus (Prokaryotes > Bacteria > Cyanobacteriota > Chamaesiphon)
Genes are placed on KEGG's reference pathway by orthology. The organism may not use every step.
Class: Genetic Information Processing > Replication and repair

Genes
* Cha6605_2920: endonuclease III [K10773; EC 3.2.2.-, 4.2.99.18]
* Cha6605_4302: uracil-DNA glycosylase [K03648; EC 3.2.2.27]
* Cha6605_3337: A/G-specific DNA glycosylase [K03575; EC 3.2.2.31]
* Cha6605_2390: DNA-3-methyladenine glycosylase [K03652; EC 3.2.2.21]
* Cha6605_4968: formamidopyrimidine-DNA glycosylase Fpg [K10563; EC 3.2.2.23, 4.2.99.18]
* Cha6605_0571: formamidopyrimidine-DNA glycosylase [K05522; EC 3.2.2.-, 4.2.99.18]
* Cha6605_5688: uracil-DNA glycosylase, family 4 [K21929; EC 3.2.2.27]
* Cha6605_0414: exodeoxyribonuclease III [K01142; EC 3.1.11.2]
* Cha6605_0195: single-stranded-DNA-specific exonuclease RecJ [K07462; EC 3.1.-.-]
* Cha6605_2526: single-stranded DNA-specific exonuclease [K07462; EC 3.1.-.-]
* Cha6605_5251: DNA ligase, NAD-dependent [K01972; EC 6.5.1.2]
